Organism: Mus musculus (translated from human by orthology)

Regulation collected from pathway and interaction resources:
Ar (Androgen receptor) regulates transcription of [this gene product] [HTRIdb; PMID 20610535]

Target: Sez6l
Identifier: A0A0R4J0Y4